Ribosome - Bacillus paranthracis
KEGG pathway bpan03010
Organism: Bacillus paranthracis (Prokaryotes > Bacteria > Bacilli > Bacillus)
Projected from a reference pathway through KEGG orthologs, so not all of it need apply to this organism.
Only part of this genome's gene assignments is listed here.
Class: Genetic Information Processing > Translation

Genes
* rplA (NLJ82_00610): large subunit ribosomal protein L1 [K02863]
* rplJ (NLJ82_00615): large subunit ribosomal protein L10 [K02864]
* rplK (NLJ82_00605): large subunit ribosomal protein L11 [K02867]
* rplM (NLJ82_00835): 50S ribosomal protein L13 [K02871]
* rplN (NLJ82_00720): large subunit ribosomal protein L14 [K02874]
* rplO (NLJ82_00765): large subunit ribosomal protein L15 [K02876]
* rplP (NLJ82_00705): large subunit ribosomal protein L16 [K02878]
* rplQ (NLJ82_00810): large subunit ribosomal protein L17 [K02879]
* rplR (NLJ82_00750): large subunit ribosomal protein L18 [K02881]
* rplT (NLJ82_22370): large subunit ribosomal protein L20 [K02887]
* rplU (NLJ82_21615): large subunit ribosomal protein L21 [K02888]
* rplV (NLJ82_00695): large subunit ribosomal protein L22 [K02890]
* rplW (NLJ82_00680): large subunit ribosomal protein L23 [K02892]
* rplX (NLJ82_00725): large subunit ribosomal protein L24 [K02895]
* rpmA (NLJ82_21605): large subunit ribosomal protein L27 [K02899]
* rpmB (NLJ82_18680): large subunit ribosomal protein L28 [K02902]
* rpmC (NLJ82_00710): large subunit ribosomal protein L29 [K02904]
* rplC (NLJ82_00670): large subunit ribosomal protein L3 [K02906]
* rpmD (NLJ82_00760): large subunit ribosomal protein L30 [K02907]
* NLJ82_26300: type B 50S ribosomal protein L31 [K02909]
* rpmF (NLJ82_19015): large subunit ribosomal protein L32 [K02911]
* rpmG (NLJ82_00590): large subunit ribosomal protein L33 [K02913]
* rpmG (NLJ82_20745): large subunit ribosomal protein L33 [K02913]
* rpmG (NLJ82_21115): large subunit ribosomal protein L33 [K02913]
* rpmH (NLJ82_27100): large subunit ribosomal protein L34 [K02914]
* rpmI (NLJ82_22375): large subunit ribosomal protein L35 [K02916]
* rpmJ (NLJ82_00790): large subunit ribosomal protein L36 [K02919]
* rplD (NLJ82_00675): large subunit ribosomal protein L4 [K02926]
* rplE (NLJ82_00730): large subunit ribosomal protein L5 [K02931]
* rplL (NLJ82_00620): large subunit ribosomal protein L7/L12 [K02935]
* rplI (NLJ82_27005): large subunit ribosomal protein L9 [K02939]
* rpsA (NLJ82_07760): small subunit ribosomal protein S1 [K02945]
* rpsK (NLJ82_00800): small subunit ribosomal protein S11 [K02948]
* rpsL (NLJ82_00645): small subunit ribosomal protein S12 [K02950]
* rpsM (NLJ82_00795): small subunit ribosomal protein S13 [K02952]
* rpsN (NLJ82_00735): small subunit ribosomal protein S14 [K02954]
* rpsO (NLJ82_18430): small subunit ribosomal protein S15 [K02956]
* rpsP (NLJ82_18610): small subunit ribosomal protein S16 [K02959]
* rpsQ (NLJ82_00715): small subunit ribosomal protein S17 [K02961]
* rpsR (NLJ82_27020): small subunit ribosomal protein S18 [K02963]
* rpsS (NLJ82_00690): small subunit ribosomal protein S19 [K02965]
* rpsB (NLJ82_18525): small subunit ribosomal protein S2 [K02967]
* rpsT (NLJ82_21015): small subunit ribosomal protein S20 [K02968]
* rpsU (NLJ82_20950): small subunit ribosomal protein S21 [K02970]
* rpsC (NLJ82_00700): small subunit ribosomal protein S3 [K02982]
* rpsD (NLJ82_22825): small subunit ribosomal protein S4 [K02986]
* rpsE (NLJ82_00755): small subunit ribosomal protein S5 [K02988]
* rpsF (NLJ82_27030): small subunit ribosomal protein S6 [K02990]
* rpsG (NLJ82_00650): small subunit ribosomal protein S7 [K02992]
* rpsH (NLJ82_00740): small subunit ribosomal protein S8 [K02994]
* rpsI (NLJ82_00840): small subunit ribosomal protein S9 [K02996]
